Organism: Pseudomethylobacillus aquaticus. Proteins placed by automatic annotation (unreviewed entries).

Sub-pathway: D-glycero-alpha-D-manno-heptose 7-phosphate and D-glycero-beta-D-manno-heptose 7-phosphate from sedoheptulose 7-phosphate
Step 1 of 1: D-sedoheptulose-7-phosphate isomerase (EC 5.3.1.28). Genes: gmhA (ED236_09975, A0A3N0UYA3)
  2 D-sedoheptulose 7-phosphate = D-glycero-alpha-D-manno-heptose 7-phosphate + D-glycero-beta-D-manno-heptose 7-phosphate [RHEA:27489]

Pathway: D-glycero-D-manno-heptose 7-phosphate biosynthesis (carbohydrate biosynthesis) in Pseudomethylobacillus aquaticus.
